LPS lipid A biosynthesis in Aliivibrio salmonicida LFI1238

Class: Bacterial outer membrane biogenesis. Proteins placed by automatic annotation (unreviewed entries).

Member: UDP-3-O-(3-hydroxymyristoyl)glucosamine N-acyltransferase (EC 2.3.1.191). Genes: lpxD (VSAL_I2417, B6EK47)
  a UDP-3-O-[(3R)-3-hydroxyacyl]-alpha-D-glucosamine + a (3R)-hydroxyacyl-[ACP] = a UDP-2-N,3-O-bis[(3R)-3-hydroxyacyl]-alpha-D-glucosamine + holo-[ACP] + H(+) [RHEA:53836]
